Pathway: Cysteine and methionine metabolism - Pandoraea oxalativorans
KEGG pathway pox00270
Organism: Pandoraea oxalativorans (Prokaryotes > Bacteria > Betaproteobacteria > Pandoraea)
The steps and any description are KEGG's general ones. This genome's genes are matched to them by orthology.
Class: Metabolism > Amino acid metabolism

Methionine biosynthesis, aspartate => homoserine => methionine (module M00017, partly present)
1. L-Aspartate => 4-Phospho-L-aspartate. ATP + L-Aspartate <=> ADP + 4-Phospho-L-aspartate (R00480, EC 2.7.2.4). Catalysed by aspartate kinase: MB84_13950.
2. 4-Phospho-L-aspartate => L-Aspartate 4-semialdehyde. L-Aspartate 4-semialdehyde + Orthophosphate + NADP+ <=> 4-Phospho-L-aspartate + NADPH + H+ (R02291, EC 1.2.1.11). Catalysed by aspartate-semialdehyde dehydrogenase: MB84_13770.
3. L-Aspartate 4-semialdehyde <=> L-Homoserine. L-Homoserine + NAD+ <=> L-Aspartate 4-semialdehyde + NADH + H+ (R01773, EC 1.1.1.3). Catalysed by homoserine dehydrogenase: MB84_15190. Alternatively: L-Homoserine + NADP+ <=> L-Aspartate 4-semialdehyde + NADPH + H+ (R01775, EC 1.1.1.3). Catalysed by homoserine dehydrogenase: MB84_15190.
4. L-Homoserine <=> O-Succinyl-L-homoserine. Succinyl-CoA + L-Homoserine <=> CoA + O-Succinyl-L-homoserine (R01777, EC 2.3.1.46). Catalysed by homoserine O-acetyltransferase/O-succinyltransferase: MB84_05790.
5. O-Succinyl-L-homoserine => L-Cystathionine. Reaction R03260. No gene is listed for this step.
6. From the product of step 3: L-Homoserine => O-Phospho-L-homoserine. Reaction R01771. No gene is listed for this step.
7. O-Phospho-L-homoserine => L-Cystathionine. Reaction R13363. No gene is listed for this step.
8. L-Cystathionine => L-Homocysteine. L-Cystathionine + H2O <=> L-Homocysteine + Ammonia + Pyruvate (R01286, EC 4.4.1.13). Catalysed by cysteine-S-conjugate beta-lyase: MB84_18765.
9. L-Homocysteine => L-Methionine. 5-Methyltetrahydrofolate + L-Homocysteine <=> Tetrahydrofolate + L-Methionine (R00946, EC 2.1.1.13). Catalysed by 5-methyltetrahydrofolate--homocysteine methyltransferase: MB84_06750, MB84_06755. Alternatively: 5-Methyltetrahydropteroyltri-L-glutamate + L-Homocysteine <=> Tetrahydropteroyltri-L-glutamate + L-Methionine (R04405, EC 2.1.1.14). Catalysed by 5-methyltetrahydropteroyltriglutamate--homocysteine methyltransferase: MB84_08675.

Methionine degradation (module M00035, partly present)
1. L-Methionine => S-Adenosyl-L-methionine. Orthophosphate + Diphosphate + S-Adenosyl-L-methionine <=> ATP + L-Methionine + H2O (R00177, EC 2.5.1.6). Catalysed by S-adenosylmethionine synthetase: MB84_05570.
2. S-Adenosyl-L-methionine => S-Adenosyl-L-homocysteine. S-Adenosyl-L-methionine + DNA cytosine <=> S-Adenosyl-L-homocysteine + 5-Methylcytosine in DNA (R04858, EC 2.1.1.37). Catalysed by DNA (cytosine-5)-methyltransferase 1: MB84_28765.
3. S-Adenosyl-L-homocysteine => L-Homocysteine. S-Adenosyl-L-homocysteine + H2O <=> Adenosine + L-Homocysteine (R00192, EC 3.13.2.1). Catalysed by adenosylhomocysteinase: MB84_05830.
4. L-Serine + L-Homocysteine => L-Cystathionine. Reaction R01290. No gene is listed for this step.

Further reactions
S-Adenosylmethioninamine => 5'-Methylthioadenosine. S-Adenosylmethioninamine + Putrescine <=> 5'-Methylthioadenosine + Spermidine (R01920, EC 2.5.1.16). Catalysed by spermidine synthase: MB84_01255, MB84_16380.
5'-Methylthioadenosine => 5-Methylthio-D-ribose. 5'-Methylthioadenosine + H2O <=> Adenine + 5-Methylthio-D-ribose (R01401, EC 3.2.2.9). Catalysed by adenosylhomocysteine nucleosidase: MB84_09045.
5'-Methylthioadenosine => S-Methyl-5-thio-D-ribose 1-phosphate. 5'-Methylthioadenosine + Orthophosphate <=> Adenine + S-Methyl-5-thio-D-ribose 1-phosphate (R01402, EC 2.4.2.28). Catalysed by purine-nucleoside/S-methyl-5'-thioadenosine phosphorylase / adenosine deaminase: MB84_18810.
4-Methylthio-2-oxobutanoic acid => L-Methionine. 4-Methylthio-2-oxobutanoic acid + L-Glutamate <=> L-Methionine + 2-Oxoglutarate (R07396, EC 2.6.1.57). Catalysed by aromatic-amino-acid transaminase: MB84_08260, MB84_13230, MB84_03000.
S-Adenosyl-L-homocysteine => S-Ribosyl-L-homocysteine. S-Adenosyl-L-homocysteine + H2O <=> S-Ribosyl-L-homocysteine + Adenine (R00194, EC 3.2.2.9). Catalysed by adenosylhomocysteine nucleosidase: MB84_09045.
L-Cystathionine <=> L-Cysteine. L-Cystathionine + H2O <=> L-Cysteine + Ammonia + 2-Oxobutanoate (R01001, EC 4.4.1.1). Catalysed by cystathionine gamma-lyase: MB84_08945.
L-Serine <=> O-Acetyl-L-serine. L-Serine + Acetyl-CoA <=> O-Acetyl-L-serine + CoA (R00586, EC 2.3.1.30). Catalysed by serine O-acetyltransferase: MB84_17120, MB84_13905.
Methanethiol => L-Methionine. O-Acetyl-L-homoserine + Methanethiol <=> L-Methionine + Acetate (R00651, EC 2.5.1.49). Catalysed by O-acetylhomoserine (thiol)-lyase: MB84_04775, MB84_19325.
S-Adenosyl-L-methionine => N-Acyl-L-homoserine lactone + 5'-Methylthioadenosine. Acyl-[acyl-carrier protein] + S-Adenosyl-L-methionine <=> Acyl-carrier protein + 5'-Methylthioadenosine + N-Acyl-L-homoserine lactone (R08940, EC 2.3.1.184). Catalysed by acyl homoserine lactone synthase: MB84_22335.
L-Homoserine => O-Acetyl-L-homoserine. Acetyl-CoA + L-Homoserine <=> CoA + O-Acetyl-L-homoserine (R01776, EC 2.3.1.31). Catalysed by homoserine O-acetyltransferase/O-succinyltransferase: MB84_05790.
O-Acetyl-L-homoserine => L-Homocysteine. O-Acetyl-L-homoserine + Hydrogen sulfide <=> L-Homocysteine + Acetate (R01287, EC 2.5.1.49). Catalysed by O-acetylhomoserine (thiol)-lyase: MB84_04775, MB84_19325.
O-Acetyl-L-homoserine => L-Homocysteine. O-Acetyl-L-homoserine + Thiosulfate + Thioredoxin + H+ <=> L-Homocysteine + Sulfite + Thioredoxin disulfide + Acetate (R02026). Catalysed by O-acetylhomoserine (thiol)-lyase: MB84_04775, MB84_19325.
2-Oxobutanoate <=> (S)-2-Aminobutanoate. (S)-2-Aminobutanoate + 2-Oxoglutarate <=> 2-Oxobutanoate + L-Glutamate (R10991, EC 2.6.1.42). Catalysed by branched-chain amino acid aminotransferase: MB84_07800.
(S)-2-Aminobutanoate => gamma-L-Glutamyl-L-2-aminobutyrate. ATP + L-Glutamate + (S)-2-Aminobutanoate <=> ADP + Orthophosphate + gamma-L-Glutamyl-L-2-aminobutyrate (R10993, EC 6.3.2.2). Catalysed by glutamate---cysteine ligase: MB84_07045, MB84_19025.
gamma-L-Glutamyl-L-2-aminobutyrate => Ophthalmate. ATP + gamma-L-Glutamyl-L-2-aminobutyrate + Glycine <=> ADP + Orthophosphate + Ophthalmate (R10994, EC 6.3.2.3). Catalysed by glutathione synthase: MB84_07055.
O-Succinyl-L-homoserine => L-Homocysteine. O-Succinyl-L-homoserine + Hydrogen sulfide <=> L-Homocysteine + Succinate (R01288, EC 2.5.1.-). Catalysed by O-succinylhomoserine sulfhydrylase: MB84_13830.
L-Cysteine <=> Pyruvate. L-Cysteine + H2O <=> Hydrogen sulfide + Pyruvate + Ammonia (R00782, EC 4.4.1.1, 4.4.1.13). Catalysed by cystathionine gamma-lyase: MB84_08945; cysteine-S-conjugate beta-lyase: MB84_18765.
3-Sulfino-L-alanine <=> L-Alanine + Sulfur dioxide (R00863, EC 4.1.1.12). Catalysed by aspartate 4-decarboxylase: MB84_12100.
Mercaptopyruvate => 3-Mercaptolactate. 3-Mercaptolactate + NAD+ <=> Mercaptopyruvate + NADH + H+ (R03104, EC 1.1.1.27). Catalysed by L-lactate dehydrogenase: MB84_15970.
Mercaptopyruvate => Pyruvate. Mercaptopyruvate + Thioredoxin <=> Hydrogen sulfide + Pyruvate + Thioredoxin disulfide (R03105, EC 2.8.1.2). Catalysed by thiosulfate/3-mercaptopyruvate sulfurtransferase: MB84_19775, MB84_20870.
L-Cystine => Thiocysteine. L-Cystine + H2O <=> Pyruvate + Ammonia + Thiocysteine (R02408, EC 4.4.1.1, 4.4.1.13). Catalysed by cystathionine gamma-lyase: MB84_08945; cysteine-S-conjugate beta-lyase: MB84_18765.
L-Serine => Dehydroalanine. L-Serine <=> Dehydroalanine + H2O (R00590, EC 4.3.1.17). Catalysed by L-serine dehydratase: MB84_03780.
O-Phospho-L-serine <=> 3-Phosphonooxypyruvate. O-Phospho-L-serine + 2-Oxoglutarate <=> 3-Phosphonooxypyruvate + L-Glutamate (R04173, EC 2.6.1.52). Catalysed by phosphoserine aminotransferase: MB84_10760.
3-Phosphonooxypyruvate <=> 3-Phospho-D-glycerate. 3-Phospho-D-glycerate + NAD+ <=> 3-Phosphonooxypyruvate + NADH + H+ (R01513, EC 1.1.1.95). Catalysed by D-3-phosphoglycerate dehydrogenase / 2-oxoglutarate reductase: MB84_05160.
O-Acetyl-L-serine => S-Sulfo-L-cysteine. O-Acetyl-L-serine + Thiosulfate <=> S-Sulfo-L-cysteine + Acetate (R03132, EC 2.5.1.144). Catalysed by S-sulfo-L-cysteine synthase (O-acetyl-L-serine-dependent): MB84_10830.
(2R)-3-Sulfolactate <=> 3-Sulfopyruvate. (2R)-3-Sulfolactate + NAD+ <=> 3-Sulfopyruvate + NADH + H+ (R07136, EC 1.1.1.37). Catalysed by malate dehydrogenase: MB84_13710.
